Lj6g3v1559270 targets
Lotus japonicus, PlantRegMap

Method: promoter motif matches that lie in conserved elements or pass the FunTFBS conservation filter

Targets with a functional binding site (FunTFBS) (47):
Lj0g3v0018799, Lj0g3v0057709, Lj0g3v0066589, Lj0g3v0066599, Lj0g3v0095559, Lj0g3v0103399, Lj0g3v0117429, Lj0g3v0125189.2, Lj0g3v0127459, Lj0g3v0147729, Lj0g3v0164069, Lj0g3v0205729, Lj0g3v0223059, Lj0g3v0226219, Lj0g3v0247809, Lj0g3v0268929, Lj0g3v0335789, Lj0g3v0346919, Lj1g3v0606330, Lj1g3v3312140, Lj1g3v4047170, Lj1g3v4093260, Lj1g3v4241090, Lj1g3v4931780, Lj2g3v0167110,
Lj2g3v0794720, Lj2g3v1242330, Lj2g3v1292120, Lj2g3v1644310, Lj2g3v1984470, Lj2g3v1988720, Lj2g3v2948500, Lj3g3v2886970, Lj3g3v2909710, Lj3g3v2925250, Lj4g3v0165040, Lj4g3v0586770, Lj4g3v1286180, Lj4g3v1414250, Lj4g3v1881700, Lj4g3v2690760, Lj5g3v0615390, Lj5g3v1426480, Lj5g3v1949730, Lj6g3v0727850, Lj6g3v0727860, Lj6g3v1175110

Targets with a motif in a conserved element (200):
Lj0g3v0330829, Lj0g3v0053579, Lj3g3v2315250, Lj0g3v0052999, Lj0g3v0317179, Lj0g3v0353139, Lj3g3v1131260, Ljchlorog3v0001100, Lj1g3v3438910, Lj5g3v0642730, Lj0g3v0293219, Lj0g3v0289869, Lj2g3v2985920, Ljchlorog3v0005880, Lj5g3v0614750, Lj1g3v2360050, Lj2g3v1980800, Lj0g3v0108709, Lj0g3v0338099, Lj0g3v0278939, Lj0g3v0346249, Lj5g3v1697850, Lj5g3v2238710, Lj2g3v1058100, Lj1g3v0112930,
Lj6g3v0412680, Lj0g3v0362849, Lj0g3v0328659, Lj0g3v0309999, Ljchlorog3v0001290, Lj3g3v0463490, Lj0g3v0305249, Lj0g3v0357199, Lj5g3v2258270, Lj1g3v4912170, Lj0g3v0312619, Lj0g3v0082649, Ljchlorog3v0010970, Lj0g3v0101989, Lj0g3v0236809, Lj4g3v2991200, Lj5g3v2045260, Lj3g3v1295690, Lj0g3v0363059, Lj6g3v2274410, Lj0g3v0317169, Lj0g3v0321519, Lj1g3v1756720, Lj3g3v0933400, Lj5g3v1949820,
Lj0g3v0079989, Lj1g3v2728150, Lj5g3v0615270, Lj4g3v1685400, Ljchlorog3v0005220, Lj4g3v1983230, Lj0g3v0248289, Lj5g3v2112180, Lj6g3v1880240, Lj0g3v0263609, Ljchlorog3v0010990, Lj2g3v0194410, Lj0g3v0209219, Lj4g3v1330880, Lj1g3v2254710, Lj4g3v2171460, Lj0g3v0263629, Lj1g3v1353690, Lj1g3v4578400, Lj2g3v1241110, Lj3g3v0075740, Lj0g3v0334719, Lj0g3v0335219, Lj0g3v0053449, Lj0g3v0291179,
Lj1g3v4591180, Lj2g3v2161690, Lj0g3v0355629, Lj3g3v1131240, Ljchlorog3v0011400, Ljchlorog3v0016020, Lj0g3v0340689, Lj1g3v3268860, Lj1g3v2254700, Lj0g3v0258479, Lj0g3v0298999, Lj5g3v0614760, Lj0g3v0319959, Lj0g3v0341119, Lj1g3v4528710, Ljchlorog3v0016130, Lj6g3v0390140, Lj4g3v2139320, Lj0g3v0262629, Lj0g3v0315489, Lj4g3v3113820, Lj4g3v2284980, Lj0g3v0290479, Lj0g3v0335079, Lj4g3v0985710,
Lj5g3v0642740, Lj1g3v4803210, Lj0g3v0330169, Lj0g3v0052779, Lj0g3v0362149, Lj0g3v0299069, Lj0g3v0340599, Lj0g3v0099699, Lj1g3v4703030, Lj0g3v0081349, Lj0g3v0312819, Lj4g3v1313790, Lj2g3v1402470, Lj6g3v2274420, Lj0g3v0101979, Lj1g3v4578560, Lj0g3v0084769, Ljchlorog3v0016120, Lj6g3v0000170, Lj3g3v0429650, Lj4g3v1319260, Lj0g3v0355569, Lj0g3v0214579, Lj1g3v4289080, Lj0g3v0336929,
Lj6g3v1018440, Lj4g3v1331020, Lj4g3v1319240, Ljchlorog3v0011300, Lj0g3v0291039, Ljmitog3v0000350, Lj0g3v0356809, Lj0g3v0346259, Lj0g3v0231169, Lj1g3v2095610, Lj1g3v4554690, Lj2g3v1903300, Lj0g3v0361229, Lj4g3v0321560, Lj0g3v0186939, Lj0g3v0305479, Ljchlorog3v0015440, Lj0g3v0337329, Lj3g3v0429640, Lj0g3v0341979, Lj0g3v0343549, Lj0g3v0360539, Lj3g3v1087350, Lj4g3v3098140, Lj0g3v0053439,
Lj1g3v0114190, Lj1g3v4554700, Lj1g3v1788160, Lj0g3v0361639, Lj0g3v0362239, Lj0g3v0364339, Lj0g3v0321509, Lj0g3v0296919, Lj1g3v4451550, Lj3g3v3271510, Lj2g3v1277370, Lj1g3v4407580, Lj5g3v0309120, Lj1g3v3369930, Lj4g3v1330920, Ljchlorog3v0011040, Lj0g3v0191739, Lj0g3v0053679, Lj0g3v0293029, Lj0g3v0356649, Ljchlorog3v0015890, Lj0g3v0355579, Ljchlorog3v0010960, Lj1g3v2809420, Lj6g3v1705050,
Lj5g3v2133670, Lj0g3v0231159, Lj0g3v0293429, Lj6g3v1318440, Lj0g3v0322129, Lj2g3v1903410, Ljchlorog3v0010940, Lj0g3v0082729, Lj4g3v1331150, Lj0g3v0343689, Lj0g3v0362459, Lj2g3v1238100, Lj4g3v0445340, Lj4g3v0654400, Lj2g3v1980810, Lj0g3v0320029, Lj1g3v4578550, Lj6g3v1742760, Lj0g3v0353909, Lj2g3v1549600, Lj0g3v0053689, Lj1g3v4876070, Lj0g3v0129759, Lj0g3v0290609, Lj0g3v0290619
